Glutathione metabolism - Jeotgalibaca arthritidis
KEGG pathway jar00480
Organism: Jeotgalibaca arthritidis (Prokaryotes > Bacteria > Bacilli > Jeotgalibaca)
Derived from the reference map by orthology, which does not show that the pathway is active here.
Class: Metabolism > Metabolism of other amino acids

Reactions:
* L-Glutamate => gamma-L-Glutamyl-L-cysteine. ATP + L-Glutamate + L-Cysteine <=> ADP + Orthophosphate + gamma-L-Glutamyl-L-cysteine (R00894, EC 6.3.2.2). Catalysed by glutamate---cysteine ligase / glutathione synthase: gshAB (G7057_09555).
* gamma-L-Glutamyl-L-cysteine => Glutathione. ATP + gamma-L-Glutamyl-L-cysteine + Glycine <=> ADP + Orthophosphate + Glutathione (R00497, EC 6.3.2.3). Catalysed by glutamate---cysteine ligase / glutathione synthase: gshAB.
* NADPH + Glutathione disulfide => NADP+ + Glutathione. 2 Glutathione + NADP+ <=> Glutathione disulfide + NADPH + H+ (R00115, EC 1.8.1.7). Catalysed by glutathione reductase (NADPH): gorA (G7057_00850).
* Glutathione => Glutathione disulfide. Hydrogen peroxide + 2 Glutathione <=> Glutathione disulfide + 2 H2O (R00274, EC 1.11.1.9). Catalysed by glutathione peroxidase: G7057_06055.
* NADP+ => NADPH. Isocitrate + NADP+ <=> 2-Oxoglutarate + CO2 + NADPH + H+ (R00267, EC 1.1.1.42). Catalysed by isocitrate dehydrogenase: icd (G7057_00450).
* NADP+ => NADPH. 6-Phospho-D-gluconate + NADP+ <=> D-Ribulose 5-phosphate + CO2 + NADPH + H+ (R01528, EC 1.1.1.44). Catalysed by 6-phosphogluconate dehydrogenase: gndA (G7057_10210).
* NADP+ => NADPH. beta-D-Glucose 6-phosphate + NADP+ <=> D-Glucono-1,5-lactone 6-phosphate + NADPH + H+ (R02736, EC 1.1.1.363, 1.1.1.49). Catalysed by glucose-6-phosphate 1-dehydrogenase: G7057_10140.
